Organism: Marchantia polymorpha
Source: MapMan bin assignment (MapMan store resource 538)

Genes assigned to this bin (1):
- mapoly0033s0151

MapMan bin: Redox homeostasis > thiol-based redox regulation > peroxiredoxin activities > atypical 2-Cys peroxiredoxin (PrxQ)
Identifier: 10.4.2.2
Parent bin: Redox homeostasis > thiol-based redox regulation > peroxiredoxin activities
